One subsystem of Path2Models BMID000000141781, a genome-scale metabolic model of Burkholderia sp. (strain CCGE1002): 15 reactions and 37 genes.
The model assigns no subsystems; reactions are grouped by the KEGG pathway of their KEGG reaction, so a group may be only a fragment of its pathway. Arrows are two-way because the pipeline did not curate directions.

reaction | equation | compartment | EC | gene rule | PMID
O3-acetyl-L-serine:hydrogen-sulfide 2-amino-2-carboxyethyltransferase | acetate + L-cysteine zwitterion ⇌ O-acetyl-L-serine zwitterion + hydrogen sulfide | intracellular | 2.5.1.47, 2.5.1.49, 2.5.1.65, 4.2.99.8 | BC1002_2223 or MetaCyc_GJ7J_2266_MONOMER | -
acetyl-CoA:L-serine O-acetyltransferase | CoA + O-acetyl-L-serine zwitterion ⇌ acetyl-CoA(4-) + L-serine | intracellular | 2.3.1.30 | BC1002_1828 or BC1002_4592 or MetaCyc_GJ7J_4672_MONOMER or MetaCyc_GJ7J_1858_MONOMER | -
hydrogen-sulfide:NADP+ oxidoreductase | 3 H2O + 3 NADP(+) + hydrogen sulfide ⇌ 3 H(+) + 3 NADPH + HSO(3)(-) | intracellular | 1.8.1.2, 1.8.2.2 | BC1002_0693 or BC1002_6042 or BC1002_6043 or MetaCyc_GJ7J_6138_MONOMER or MetaCyc_GJ7J_6139_MONOMER | -
Taurine, 2-oxoglutarate:O2 oxidoreductase (sulfite-forming) | CO(2) + ammonioacetaldehyde + succinate(2-) + HSO(3)(-) ⇌ 2-oxoglutarate + taurine + dioxygen | intracellular | 1.14.11.17 | BC1002_3279 or BC1002_3446 or BC1002_5672 or MetaCyc_GJ7J_5768_MONOMER or MetaCyc_GJ7J_3349_MONOMER or MetaCyc_GJ7J_3516_MONOMER | -
alkanesulfonate, reduced-FMN:oxygen oxidoreductase | 2 H(+) + H2O + aldehyde + flavin mononucleotide + HSO(3)(-) ⇌ FMNH2 + dioxygen + an alkanesulfonate | intracellular | 1.14.14.5 | MetaCyc_GJ7J_5937_MONOMER or MetaCyc_GJ7J_5944_MONOMER or MetaCyc_GJ7J_1340_MONOMER | -
adenosine 3',5'-bisphosphate,sulfite:oxidized-thioredoxin oxidoreductase (3'-phosphoadenosine-5'-phosphosulfate -forming) | H(+) + thioredoxin disulfide + adenosine 3',5'-bisphosphate + HSO(3)(-) ⇌ thioredoxin + 3'-phosphoadenosine-5'-phosphosulfate | intracellular | 1.8.4.8 | BC1002_0695 or MetaCyc_GJ7J_6139_MONOMER or MetaCyc_GJ7J_6626_MONOMER or MetaCyc_GJ7J_701_MONOMER | -
ATP:adenylylsulfate 3'-phosphotransferase | H(+) + 3'-phosphoadenosine-5'-phosphosulfate + ADP ⇌ adenosine 5'-phosphosulfate + ATP | intracellular | 2.7.1.25 | BC1002_0595 or BC1002_6874 or MetaCyc_GJ7J_6968_MONOMER or MetaCyc_GJ7J_601_MONOMER | -
ATP:sulfate adenylyltransferase | H(+) + ATP + sulfate ⇌ diphosphate(3-) + adenosine 5'-phosphosulfate | intracellular | 2.7.7.4 | BC1002_0696 or BC1002_0697 or MetaCyc_GJ7J_702_MONOMER or MetaCyc_GJ7J_703_MONOMER | -
3'-Phospho-5'-adenylyl sulfate 3'-phosphohydrolase | H2O + 3'-phosphoadenosine-5'-phosphosulfate ⇌ adenosine 5'-phosphosulfate + phosphate | intracellular | 3.1.3.7 | BC1002_0595 or BC1002_6874 | -
ADP:sulfate adenylyltransferase | H(+) + sulfate + ADP ⇌ adenosine 5'-phosphosulfate + phosphate | intracellular | 2.7.7.5 | BC1002_0696 or BC1002_0697 | -
Adenylylsulfate sulfohydrolase | H2O + adenosine 5'-phosphosulfate ⇌ 2 H(+) + AMP + sulfate | intracellular | 3.6.2.1 | BC1002_0696 or BC1002_0697 | -
Hydrogen-sulfide:ferredoxin oxidoreductase | 8 H(+) + 3 reduced ferredoxin + HSO(3)(-) ⇌ 3 oxidized ferredoxin + 3 H2O + hydrogen sulfide | intracellular | 1.8.7.1 | BC1002_0693 or BC1002_6042 or BC1002_6043 or MetaCyc_GJ7J_6139_MONOMER | -
hydrogen-sulfide:acceptor oxidoreductase | 3 H2O + hydrogen sulfide + an oxidized electron acceptor ⇌ 6 H(+) + AH2 + HSO(3)(-) | intracellular | 1.8.99.1 | BC1002_0693 or BC1002_6042 or BC1002_6043 or MetaCyc_GJ7J_6139_MONOMER | -
Trithionate: (acceptor) oxidoreductase | (O(3)S.S.SO(3))(2-) + H2O + 2 H2O + an oxidized electron acceptor ⇌ AH2 + 3 HSO(3)(-) | intracellular | 1.8.99.3 | MetaCyc_GJ7J_7244_MONOMER | -
thiosulfate:cyanide sulfurtranserase | H(+) + hydrogen cyanide + trioxidosulfanidosulfate(1-) ⇌ H(+) + isothiocyanic acid + HSO(3)(-) | intracellular | 2.8.1.1 | MetaCyc_GJ7J_5760_MONOMER or MetaCyc_GJ7J_5766_MONOMER or MetaCyc_GJ7J_5940_MONOMER or MetaCyc_GJ7J_3568_MONOMER or MetaCyc_GJ7J_5349_MONOMER | -

Subsystem: Sulfur metabolism